A KEGG organism pathway
Organism: Poriferisphaera corsica (Prokaryotes > Bacteria > Planctomycetota > Poriferisphaera)
Genes are placed on KEGG's reference pathway by orthology. The organism may not use every step.

## Interactions and regulation (reference wiring, genes placed by orthology)
- Key: -> activation, -| inhibition, => induced expression, =| repressed expression, --- binding, -+- dissociation, ..> indirect effect, -/- lost interaction, ... state change.
- yvqK -> Cob(II)alamin (binding/association)
- Cobamide coenzyme --- argK

## Genes
- yvqK (KS4_15870): Cob(I)yrinic acid a,c-diamide adenosyltransferase [K00798; EC 2.5.1.17]
- argK (KS4_34720): putative GTPase ArgK [K07588; EC 3.6.5.-]
- metH (KS4_23030): Methionine synthase [K00548; EC 2.1.1.13]

The pathway described above: Cobalamin transport and metabolism - Poriferisphaera corsica
KEGG pathway pcor04980
Class: Organismal Systems > Digestive system
